Protoheme biosynthesis in Vibrio sinensis

Class: Porphyrin-containing compound metabolism. Proteins placed by automatic annotation (unreviewed entries).

Sub-pathway: protoheme from protoporphyrin-IX
Step 1 of 1: protoporphyrin ferrochelatase (EC 4.98.1.1); coproporphyrin ferrochelatase (EC 4.99.1.9). Genes: hemH (DZ860_09790, A0A3A6QRI9)
  heme b + 2 H(+) = protoporphyrin IX + Fe(2+) [RHEA:22584]
  Fe-coproporphyrin III + 2 H(+) = coproporphyrin III + Fe(2+) [RHEA:49572]

Not placed at a step:
Other members. Genes: DZ860_22120 (A0A3A6QCS7)
